A KEGG organism pathway
Organism: Xanthomonas cerealis (Prokaryotes > Bacteria > other Gammaproteobacteria > Xanthomonas)
Genes are placed on KEGG's reference pathway by orthology. The organism may not use every step.
Only part of this genome's gene assignments is listed here.

## Reaction sequence 1 (genes listed for only part of it)
(1) Acetyl-CoA + Oxaloacetate <=> Citrate. Citrate + CoA <=> Acetyl-CoA + H2O + Oxaloacetate (R00351, EC 2.3.3.5). Catalysed by 2-methylcitrate synthase: prpC (KHA79_14585).
(2) Citrate <=> cis-Aconitate. Citrate <=> cis-Aconitate + H2O (R01325, EC 4.2.1.3). Catalysed by aconitate hydratase 2 / 2-methylisocitrate dehydratase: acnB (KHA79_09455); aconitate hydratase A / 2-methylisocitrate dehydratase: acnA (KHA79_09440).
(3) cis-Aconitate <=> Isocitrate. Isocitrate <=> cis-Aconitate + H2O (R01900, EC 4.2.1.3). Catalysed by aconitate hydratase 2 / 2-methylisocitrate dehydratase: acnB; aconitate hydratase A / 2-methylisocitrate dehydratase: acnA.
(4) Isocitrate => Glyoxylate. Isocitrate <=> Succinate + Glyoxylate (R00479, EC 4.1.3.1). Catalysed by isocitrate/methylisocitrate lyase: aceA (KHA79_01270).
(5) Acetyl-CoA + Glyoxylate <=> (S)-Malate. (S)-Malate + CoA <=> Acetyl-CoA + H2O + Glyoxylate (R00472, EC 2.3.3.9). Catalysed by malate synthase: aceB (KHA79_01265).
(6) (S)-Malate <=> Oxaloacetate. Reaction R00342.

## Further reactions
- Hydrogen peroxide => Oxygen. 2 Hydrogen peroxide <=> Oxygen + 2 H2O (R00009, EC 1.11.1.6). Catalysed by catalase: katB (KHA79_01530).
- Glycine => Ammonia. Glycine + Tetrahydrofolate + NAD+ <=> 5,10-Methylenetetrahydrofolate + Ammonia + CO2 + NADH + H+ (R01221, EC 1.4.1.27). Catalysed by glycine cleavage system P protein (glycine dehydrogenase): gcvP (KHA79_14320); dihydrolipoyl dehydrogenase: lpdA (KHA79_11370), lpdA (KHA79_17035); glycine cleavage system T protein (aminomethyltransferase): gcvT (KHA79_05895); glycine cleavage system H protein: gcvH (KHA79_05900).
- Acetate => Acetyl-CoA. ATP + Acetate + CoA <=> AMP + Diphosphate + Acetyl-CoA (R00235, EC 6.2.1.1). Catalysed by acetyl-CoA synthetase: acs (KHA79_19210).
- N-Formylderivatives => Formate. N-Formyl-L-glutamate + H2O <=> Formate + L-Glutamate (R00525, EC 3.5.1.68). Catalysed by N-formylglutamate deformylase: hutG (KHA79_10995).
- N-Formylderivatives => Formate. 10-Formyltetrahydrofolate + H2O <=> Formate + Tetrahydrofolate (R00944, EC 3.5.1.10). Catalysed by formyltetrahydrofolate deformylase: purU (KHA79_01120).

This pathway is Glyoxylate and dicarboxylate metabolism - Xanthomonas cerealis.
KEGG pathway xcs00630
Class: Metabolism > Carbohydrate metabolism

## Modules complete in this genome
- Glyoxylate cycle (M00012)
- Glycine cleavage system (M00621)
